Siroheme biosynthesis in Nocardioides panaciterrulae

Class: Porphyrin-containing compound metabolism. Proteins placed by automatic annotation (unreviewed entries).

Sub-pathway: sirohydrochlorin from precorrin-2
Step 1 of 1: precorrin-2 dehydrogenase (EC 1.3.1.76). Genes: BJZ21_001869 (A0A7Y9E5T7)
  precorrin-2 + NAD(+) = sirohydrochlorin + NADH + 2 H(+) [RHEA:15613]
